glycine biosynthesis III

Organism: Ostreococcus lucimarinus
Source: OlucimarinusCyc enzyme list, placed on PMN pathways by enzyme name (computationally predicted pathway/genome database)

Identifier: GLYSYN-ALA-PWY
Pathway class: Glycine Biosynthesis
Evidence in the reference record: computational

Summary (from the reference record of this pathway):
General Background

Saccharomyces cerevisiae can biosynthesize glycine via three different pathways.

When the cells are grown with glucose as the carbon source, two alternative pathways operate. In one pathway L-threonine aldolase, encoded by GLY1, produces glycine from L-threonine (which is produced from the glycolytic intermediate oxaloacetate) (see glycine biosynthesis IV). In the other pathway glycine is formed from L-serine (a product of 3-phospho-D-glycerate, another glycolytic intermediate) via two serine hydroxymethyltransferases - a cytosolic enzyme (SHMT2) and a mitochondrial enzyme (SHMT1) (see glycine biosynthesis I). The two isoforms are reported to work in opposite directions, depending on the culture conditions [PMID 9398220].

When the cells are grown with a non-fermentable carbon source, such as ethanol and acetate, glycine is produced from glyoxylate, a product of the glyoxylate cycle, by the enzyme alanine--glyoxylate aminotransferase 1 (see glycine biosynthesis III).

About This Pathway

alanine--glyoxylate aminotransferase 1 is one of three different enzymes used for glycine synthesis in Saccharomyces cerevisiae. This enzyme is active only during growth on non-fermentable carbon sources, and enables Saccharomyces cerevisiae to grow on ethanol as sole carbon source, by alleviating the need for glycolytic intermediates as the precursors for glycine [PMID 14745783].

Alanine--glyoxylate transaminase is widely distributed, and has been documented in archaea, bacteria and eukaryota.

Reactions in order:
1. glyoxylate + L-alanine <=> glycine + pyruvate (EC 2.6.1.44; ALANINE--GLYOXYLATE-AMINOTRANSFERASE-RXN)
   enzyme: serine--pyruvate aminotransferase, encoded by FGENESH1_PG.C_CHR_17000080

Genes (1): FGENESH1_PG.C_CHR_17000080
